Carbapenem biosynthesis - Halobacillus salinarum
KEGG pathway hsan00332
Organism: Halobacillus salinarum (Prokaryotes > Bacteria > Bacilli > Halobacillus)
Projected from a reference pathway through KEGG orthologs, so not all of it need apply to this organism.
Only part of this genome's gene assignments is listed here.
Class: Metabolism > Biosynthesis of other secondary metabolites

Carbapenems are broad-spectrum beta-lactam antibiotics, which are often considered as the antibiotics of last resort. A naturally occurring carbapenem, thienamycin, was first discovered in Streptomyces cattleya. This diagram shows how a simple carbapenem, carbapenem-3-carboxylate, is synthesized from malonyl-CoA and pyrroline-5-carboxylate. For structurally complex carbapenems, such as thienamycin, olivanic acid, epi-thienamycin and carbapenems of the OA-6129 group, uncertainty remains about the mechanism and timing for the inversion of the C-5 carbapenam bridgehead, the desaturation of the C-2/C-3 bond and the attachment of the C-2 and C-6 side chains.

## Reactions
L-Glutamate => L-Glutamyl 5-phosphate. ATP + L-Glutamate <=> ADP + L-Glutamyl 5-phosphate (R00239, EC 2.7.2.11). Catalysed by glutamate 5-kinase: proB (MUN89_18740), proB (MUN89_21125).
L-Glutamyl 5-phosphate => L-Glutamate 5-semialdehyde. L-Glutamate 5-semialdehyde + Orthophosphate + NADP+ <=> L-Glutamyl 5-phosphate + NADPH + H+ (R03313, EC 1.2.1.41). Catalysed by glutamate-5-semialdehyde dehydrogenase: MUN89_18735.
